MapMan bin: Protein translocation > chloroplast > thylakoid membrane Sec1 translocation system > component SecA1
Species: Beta vulgaris subsp. vulgaris
Database: MapMan bin assignment (MapMan store resource 534)
Identifier: 23.1.5.1
Parent bin: Protein translocation > chloroplast > thylakoid membrane Sec1 translocation system

Genes assigned to this bin (1):
- bv5_122730_rzjg
